Entner-Doudoroff pathway in Roseateles oligotrophus

Class: Carbohydrate metabolism. Proteins placed by automatic annotation (unreviewed entries).

Member: phosphogluconate dehydratase (EC 4.2.1.12). Genes: edd (HNP55_003395, A0A840LFN5)
  6-phospho-D-gluconate = 2-dehydro-3-deoxy-6-phospho-D-gluconate + H2O [RHEA:17277]
